MapMan bin: Solute transport > carrier-mediated transport > MFS superfamily > iron-regulated metal cation transporter (FPN)
Species: Brassica rapa
Database: MapMan bin assignment (PLAZA 5.0)
Identifier: 24.2.2.13
Parent bin: Solute transport > carrier-mediated transport > MFS superfamily

Genes assigned to this bin (3):
- BraA05t19726Z
- BraA03t09505Z
- BraA02t08870Z
